Organism: Solanum lycopersicum
Source: MapMan bin assignment (PLAZA 5.0)

Response regulator kinase (1):
- LOC101055527 (Hop-interacting protein THI080)

Transcription factor (2):
LOC101261639, Solyc08g082750.3

MapMan bin: Nutrient uptake > nitrogen assimilation > nitrate uptake system > nitrate-CPK-NLP signalling network
Identifier: 25.1.2.4
Parent bin: Nutrient uptake > nitrogen assimilation > nitrate uptake system
Child terms with annotated genes: Nutrient uptake > nitrogen assimilation > nitrate uptake system > nitrate-CPK-NLP signalling network > nitrate response regulator kinase (CPK10/30) (1); Nutrient uptake > nitrogen assimilation > nitrate uptake system > nitrate-CPK-NLP signalling network > transcription factor (NLP6/7) (2)
